Pantothenate and CoA biosynthesis - Aeoliella mucimassa
KEGG pathway amuc00770
Organism: Aeoliella mucimassa (Prokaryotes > Bacteria > Planctomycetota > Aeoliella)
Genes are placed on KEGG's reference pathway by orthology. The organism may not use every step.
Only part of this genome's gene assignments is listed here.
Class: Metabolism > Metabolism of cofactors and vitamins

## Coenzyme A biosynthesis, pantothenate => CoA (module M00120, complete in this genome)
1. Pantothenate => D-4'-Phosphopantothenate. ATP + Pantothenate <=> ADP + D-4'-Phosphopantothenate (R03018, EC 2.7.1.33). Catalysed by type III pantothenate kinase: coaX (Pan181_00720).
2. D-4'-Phosphopantothenate => (R)-4'-Phosphopantothenoyl-L-cysteine. CTP + D-4'-Phosphopantothenate + L-Cysteine <=> CMP + Diphosphate + (R)-4'-Phosphopantothenoyl-L-cysteine (R04231, EC 6.3.2.5). Catalysed by phosphopantothenoylcysteine decarboxylase / phosphopantothenate---cysteine ligase: coaBC_1 (Pan181_40780).
3. (R)-4'-Phosphopantothenoyl-L-cysteine => Pantetheine 4'-phosphate. (R)-4'-Phosphopantothenoyl-L-cysteine <=> Pantetheine 4'-phosphate + CO2 (R03269, EC 4.1.1.36). Catalysed by phosphopantothenoylcysteine decarboxylase / phosphopantothenate---cysteine ligase: coaBC_1.
4. Pantetheine 4'-phosphate <=> Dephospho-CoA. ATP + Pantetheine 4'-phosphate <=> Diphosphate + Dephospho-CoA (R03035, EC 2.7.7.3). Catalysed by pantetheine-phosphate adenylyltransferase: coaD (Pan181_20310).
5. Dephospho-CoA => CoA. ATP + Dephospho-CoA <=> ADP + CoA (R00130, EC 2.7.1.24). Catalysed by dephospho-CoA kinase: coaE (Pan181_26130).

## Pantothenate biosynthesis, valine/L-aspartate => pantothenate (module M00119, partly present)
1. L-Valine <=> 3-Methyl-2-oxobutanoic acid. L-Valine + 2-Oxoglutarate <=> 3-Methyl-2-oxobutanoic acid + L-Glutamate (R01214, EC 2.6.1.42). Catalysed by branched-chain amino acid aminotransferase: ilvE_1 (Pan181_18390), ilvE_2 (Pan181_39490).
2. 3-Methyl-2-oxobutanoic acid => 2-Dehydropantoate. 5,10-Methylenetetrahydrofolate + 3-Methyl-2-oxobutanoic acid + H2O <=> Tetrahydrofolate + 2-Dehydropantoate (R01226, EC 2.1.2.11). Catalysed by 3-methyl-2-oxobutanoate hydroxymethyltransferase: panB (Pan181_51170).
3. 2-Dehydropantoate <=> (R)-Pantoate. Reaction R02472.
4. New starting compound: L-Aspartate => beta-Alanine. Reaction R00489.
5. (R)-Pantoate + beta-Alanine => Pantothenate. ATP + (R)-Pantoate + beta-Alanine <=> AMP + Diphosphate + Pantothenate (R02473, EC 6.3.2.1). Catalysed by pantoate--beta-alanine ligase: panC (Pan181_04410).

## Further reactions
3-Aminopropanal => beta-Alanine. 3-Aminopropanal + NAD+ + H2O <=> beta-Alanine + NADH + H+ (R00904, EC 1.2.1.3). Catalysed by aldehyde dehydrogenase (NAD+): betB (Pan181_26470).
CoA + Apo-[acyl-carrier protein] => Acyl-carrier protein + Adenosine 3',5'-bisphosphate. CoA + Apo-[acyl-carrier protein] <=> Adenosine 3',5'-bisphosphate + Acyl-carrier protein (R01625, EC 2.7.8.7, 2.7.8.-). Catalysed by holo-[acyl-carrier protein] synthase: acpS (Pan181_41810); 4'-phosphopantetheinyl transferase: psf-1 (Pan181_39950).
Pyruvate => (S)-2-Acetolactate. (S)-2-Acetolactate + CO2 <=> 2 Pyruvate (R00226, EC 2.2.1.6). Catalysed by acetolactate synthase I/II/III large subunit: ilvB1 (Pan181_49110); acetolactate synthase I/III small subunit: ilvH (Pan181_48810).
(S)-2-Acetolactate => (R)-2,3-Dihydroxy-3-methylbutanoate. (R)-2,3-Dihydroxy-3-methylbutanoate + NADP+ <=> (S)-2-Acetolactate + NADPH + H+ (R04439, EC 1.1.1.86). Catalysed by ketol-acid reductoisomerase: ilvC (Pan181_48820).
(R)-2,3-Dihydroxy-3-methylbutanoate => 3-Methyl-2-oxobutanoic acid. (R)-2,3-Dihydroxy-3-methylbutanoate <=> 3-Methyl-2-oxobutanoic acid + H2O (R04441, EC 4.2.1.9). Catalysed by dihydroxy-acid dehydratase: ilvD (Pan181_11240).
5,6-Dihydrouracil <=> Uracil. 5,6-Dihydrouracil + NADP+ <=> Uracil + NADPH + H+ (R00978, EC 1.3.1.2). Catalysed by dihydropyrimidine dehydrogenase (NADP+): preA (Pan181_21750).
5,6-Dihydrouracil => 3-Ureidopropionate. 5,6-Dihydrouracil + H2O <=> 3-Ureidopropionate (R02269, EC 3.5.2.2). Catalysed by dihydropyrimidinase: Pan181_23710.
Pantetheine => Pantetheine 4'-phosphate. ATP + Pantetheine <=> ADP + Pantetheine 4'-phosphate (R02971, EC 2.7.1.33). Catalysed by type III pantothenate kinase: coaX.
N-((R)-Pantothenoyl)-L-cysteine => (R)-4'-Phosphopantothenoyl-L-cysteine. ATP + N-((R)-Pantothenoyl)-L-cysteine <=> ADP + (R)-4'-Phosphopantothenoyl-L-cysteine (R04391, EC 2.7.1.33). Catalysed by type III pantothenate kinase: coaX.

## Modules complete in this genome
Valine/isoleucine biosynthesis, pyruvate => valine / 2-oxobutanoate => isoleucine (M00019)
Pyrimidine degradation, uracil => beta-alanine, thymine => 3-aminoisobutanoate (M00046)
Coenzyme A biosynthesis, pantothenate => CoA (M00120)
